Acetyl-CoA biosynthesis in Trichormus variabilis SAG 1403-4b

Class: Metabolic intermediate biosynthesis. Proteins placed by automatic annotation (unreviewed entries).

Sub-pathway: acetyl-CoA from acetate
Step 1 of 2: acetate kinase (EC 2.7.2.1). Genes: ackA (DSM107003_04140, A0A433V197)
  acetate + ATP = acetyl phosphate + ADP [RHEA:11352]
